Gluconeogenesis in Nostocoides jenkinsii Ben 74

Class: Carbohydrate biosynthesis. Proteins placed by automatic annotation (unreviewed entries).

Member: phosphoenolpyruvate carboxykinase (GTP) (EC 4.1.1.32). Genes: pckG (BN13_590023, A0A077MFP4)
  oxaloacetate + GTP = phosphoenolpyruvate + GDP + CO2 [RHEA:10388]
Member: pyruvate, water dikinase (EC 2.7.9.2). Genes: pps (BN13_590010, A0A077MBV2)
  pyruvate + ATP + H2O = phosphoenolpyruvate + AMP + phosphate + 2 H(+) [RHEA:11364]
Member: glucose-6-phosphate isomerase (EC 5.3.1.9). Genes: pgi (BN13_230004, A0A077M6D5)
  alpha-D-glucose 6-phosphate = beta-D-fructose 6-phosphate [RHEA:11816]
Member: triose-phosphate isomerase (EC 5.3.1.1). Genes: tpiA (BN13_770012, A0A077MEZ9)
  D-glyceraldehyde 3-phosphate = dihydroxyacetone phosphate [RHEA:18585]
